Exchange and demand reactions in Leptotrichia trevisanii DSM 22070
Subsystem of EMBL GEMs Leptotrichia trevisanii DSM 22070, a genome-scale metabolic model of Leptotrichia trevisanii DSM 22070. It holds 136 reactions.

Boundary reactions, extracellular space, both ways: D-Glucose; H2O; 1,4-alpha-D-glucan; H+; 2 Hydroxymethyl phenol; 2-Phosphoglycolate; L-Leucine; 3'-AMP; 3'-cmp; 3'-GMP; 3'-UMP; 4-Aminobenzoate; 4-Hydroxybenzaldehyde; 4-Hydroxybenzoate; L-Alanine; Chloride; 5-Methylthio-D-ribose; Dextrin; Acetaldehyde; N-Acetyl-D-glucosamine; Acetate; Choline; N-Acetyl-D-mannosamine; Phosphate; Ammonium; Adenine; L-Malate; D-Alanyl-D-alanine; D-Alanine; L-Glutamine; Glycine; L-Threonine; L-Arginine; Cys-Gly; Maltose; Amylose (n=300 repeat units, alpha-1,4-glc); Fe3+; Arbutin; L-Lysine; Ornithine; L-Ascorbate; Potassium; L-Proline; Cellobiose; Methanol; Alpha Methyl D glucoside; Beta Methylglucoside; R R 2 3 Butanediol; Butyrate (n-C4:0); Benzaldehyde; Benzoate; Calcium; 1,5-Diaminopentane; N,N'-diacetylchitobiose; Magnesium; Mn2+; Co2+; Zinc; Succinate; Formate; CO2; Coenzyme A; L-Carnitine; Cu2+; O2; L-Glutamate; D-Lactate; D-Serine; Ethanolamine; Ethanol; H2; Fe2+; Enterochelin; Fe-enterobactin; D-Fructose; D-Glucose 1-phosphate; Alpha-D-Galactose 1-phosphate; D-Galactose; D-Glucosamine; D-Glucuronate; Glycine betaine; Glycolate; Glycogen (n=1500 repeat units) (glc alpha 1,4/6 glc); Glycerol; 4-Amino-4-deoxy-L-arabinose modified core oligosaccharide lipid A (G. metallireducens, variant 2); Guanine; Hydrogen sulfide; Hydroquinone; Hypoxanthine; L-Isoleucine; Indole; KDO(2)-lipid IV(A); Lactose; L-Lactate; Laminaribiose; Laminarin (n=30 repeat units, beta -1,3 glc); D-Mannose; Two linked disacharide pentapeptide murein units (uncrosslinked, middle of chain); Two disacharide linked murein units, pentapeptide crosslinked tetrapeptide (A2pm->D-ala) (middle of chain); Three disacharide linked murein units (pentapeptide crosslinked tetrapeptide (A2pm->D-ala) tetrapeptide corsslinked tetrapeptide (A2pm->D-ala)) (middle of chain); Two disacharide linked murein units, tetrapeptide corsslinked tetrapeptide (A2pm->D-ala) (middle of chain); Three disacharide linked murein units (tetrapeptide crosslinked tetrapeptide (A2pm->D-ala) & tetrapeptide corsslinked tetrapeptide (A2pm->D-ala)) (middle of chain); Two linked disacharide pentapeptide and tetrapeptide murein units (uncrosslinked, middle of chain); Two linked disacharide tetrapeptide murein units (uncrosslinked, middle of chain); Two linked disacharide tetrapeptide and tripeptide murein units (uncrosslinked, middle of chain); Two linked disacharide pentapeptide and tripeptide murein units (uncrosslinked, middle of chain); Melibiose; L-Methionine; Undecaprenyl diphosphate; NMN; Nitrite; UMP; Nitrate; Uridine; Undecaprenyl diphosphate galactose-rhamnose-mannose-abequose-acetyl; Phthiocerol dimycocerosate A (Mtb); (R)-Pantothenate; Propionate (n-C3:0); Pyruvate; Sulfate; L-Valine; Raffinose; Spermidine; Urea; Salicin; D-Sorbitol; Sulfur; Sucrose; Thiamin; Toluene; Trehalose; Undecaprenyl phosphate; Xanthosine.

Boundary reactions, cytosol, leaves the system: 5'-deoxyribose; Heme O; 4-hydroxy-5-methyl-3(2H)-furanone.